Regulon: LOC104115737 targets
Species: Nicotiana tomentosiformis
Database: PlantRegMap

Genes with the motif in their promoter (1431):
LOC104100438, LOC104118843, LOC104088016, LOC104097797, LOC104113044, LOC104110868, LOC104099040, LOC104110581, LOC104109536, LOC104105976, LOC104105988, LOC104093461, LOC104102607, TRNAK-CUU, LOC104112024, LOC104119859, LOC104109208, LOC104114641, LOC104085166, LOC104090697, LOC104112176, LOC104112196, LOC104105102, TRNAR-UCU, LOC104102222,
LOC104112984, LOC104119951, LOC104117281, LOC104101241, LOC104097114, LOC104116526, LOC104087538, LOC104107749, LOC104098824, LOC104119216, LOC104120147, LOC104115434, LOC104110424, LOC104096512, LOC104119728, LOC104104866, LOC104089844, LOC104120622, LOC104113641, LOC104099691, LOC104112007, LOC104084949, LOC104089281, LOC104096065, LOC104090718,
LOC104112297, LOC104119745, LOC104104232, LOC104107023, LOC104111921, LOC104086178, LOC104091496, LOC104105480, TRNAS-AGA, LOC104106620, LOC104096688, LOC104109552, LOC104100084, LOC104103819, LOC104105974, LOC104107056, LOC104086739, LOC104113026, LOC104088894, LOC104120702, LOC104111457, LOC104101995, LOC104086767, LOC104088999, LOC104087101,
LOC104096637, LOC104117654, LOC104089760, LOC104119193, LOC104110606, LOC104091603, LOC104102652, LOC104087923, LOC104089052, LOC104118394, LOC104118792, LOC104105281, LOC104087684, LOC104120407, LOC104113476, LOC104094898, LOC104117881, LOC104105922, LOC104119701, LOC104097245, LOC104086895, LOC104091690, LOC104094928, LOC104118128, LOC104120141,
LOC104108198, LOC104112265, LOC104111469, LOC104110104, LOC104105304, LOC104094062, LOC104086050, LOC104111963, LOC104092855, LOC104118612, LOC104120392, LOC104110344, LOC104111613, LOC104088085, LOC104088037, LOC104113638, TRNAP-AGG, LOC104104054, LOC104096287, LOC104085646, LOC104089108, LOC104088180, LOC104100829, LOC104111188, LOC104104816,
LOC104103132, LOC104097497, LOC104093672, LOC104115013, LOC104095972, LOC104109619, LOC104108574, LOC104098662, LOC104120380, LOC104105571, LOC104118106, LOC104094026, LOC104089454, LOC104096653, LOC104109538, LOC104116328, LOC104113395, LOC104112911, LOC104110035, LOC104106876, LOC104097808, LOC104105266, LOC104106199, LOC104094606, LOC104097654,
LOC104111906, LOC104095162, LOC104110041, LOC104088158, LOC104097998, LOC104087929, LOC104110444, LOC104106586, LOC104101614, LOC104085038, LOC104093961, LOC104118055, LOC104087870, LOC104084749, LOC104106902, LOC104119030, LOC104094947, LOC104102757, LOC104102864, LOC104095657, LOC104086171, LOC104108092, LOC104116045, LOC104119924, LOC104088058,
LOC104096577, LOC104090296, LOC104097252, LOC104114178, LOC104113275, LOC104118493, LOC104115184, LOC104089140, LOC104114346, LOC104108961, LOC104111424, LOC104095335, LOC104110008, LOC104120786, LOC104101643, LOC104112202, LOC104089320, LOC104119991, LOC104119634, LOC104112685, LOC104101701, LOC104107777, LOC104095471, LOC104088744, LOC104099110,
LOC104101819, LOC104103935, LOC104113497, LOC104106315, LOC104119750, LOC104103657, LOC104118162, LOC104102898, LOC104108270, LOC104095217, LOC104110777, LOC104109585, LOC104088896, LOC104107996, LOC104115419, LOC104105759, LOC104096997, LOC104098494, LOC104112673, LOC104114950, LOC104119989, LOC104092755, LOC104087558, LOC104089959, TRNAT-UGU,
LOC104102531, LOC104120566, LOC104099602, LOC104118881, LOC104087020, LOC104092623, LOC104111580, LOC104093466, LOC104109042, LOC104099522, LOC104094287, LOC104091307, LOC104117278, LOC104113303, LOC104087155, LOC104088570, LOC104086473, LOC104112682, LOC104087948, LOC104119500, LOC104093802, LOC104116473, LOC104101783, LOC104115032, LOC104120063,
LOC104089604, LOC104093729, LOC104087572, LOC104112439, LOC104111430, LOC104111756, LOC104085301, LOC104095072, LOC104089575, LOC104095346, LOC104113247, LOC104106108, LOC104111029, LOC104110530, LOC104118073, LOC104110275, LOC104086942, LOC104086745, LOC104084849, LOC104101166, LOC104109985, LOC104120308, LOC104113346, LOC104113872, LOC104113531,
LOC104104488, LOC104114620, LOC104090746, LOC104102844, LOC104084475, LOC104089543, LOC104102772, TRNAL-CAG, LOC104109744, LOC104091721, LOC104104422, LOC104087446, LOC104120639, LOC104105836, LOC104120261, LOC104103440, LOC104119290, LOC104104657, LOC104108435, LOC104108849, LOC104111515, LOC104100488, LOC104096614, LOC104092244, LOC104088183,
LOC104087706, LOC104088922, LOC104095203, LOC104118990, LOC104115525, LOC104111650, LOC104121132, LOC104118787, LOC104092945, LOC104104817, LOC104092224, LOC104110449, LOC104094192, LOC104108448, LOC104103268, LOC104097317, LOC104090825, LOC104121639, LOC104101975, LOC104085027, LOC104100655, LOC104109010, LOC104093295, LOC104086954, LOC104120539,
LOC104086202, LOC104085794, LOC104091537, LOC104117255, LOC104108586, LOC104116522, LOC104106265, LOC104101625, LOC104103013, LOC104103811, LOC104088558, LOC104117016, LOC104098032, LOC104087128, LOC104108133, LOC104096603, LOC104113636, LOC104088696, LOC104086245, LOC104112642, LOC104105073, LOC104085442, LOC104086447, LOC104112884, LOC104097571,
LOC104109093, LOC104100971, LOC104102221, LOC104092277, LOC104109978, LOC104096624, LOC104112421, trnT, LOC104088365, LOC104092754, LOC104092752, LOC104088539, LOC104089424, LOC104108841, LOC104107586, LOC104104002, LOC104120653, LOC104120190, LOC104089736, LOC104109852, LOC104087497, LOC104096235, LOC104115566, LOC104106737, LOC104109271,
LOC104085485, LOC104093791, LOC104103926, LOC104103979, LOC104093801, LOC104106907, LOC104105155, LOC104106038, LOC104108811, LOC104085575, LOC104102069, LOC104091325, LOC104103455, LOC104107517, LOC104089672, LOC104090174, LOC104093122, LOC104105217, LOC104114327, LOC104113661, LOC104114594, LOC104091375, LOC104112582, LOC104118017, LOC104108405,
LOC104107917, LOC104089875, LOC104112546, LOC104110876, LOC104114841, LOC104114797, LOC104121361, LOC104099936, LOC104104775, LOC104119220, LOC104090098, LOC104095208, LOC104118400, LOC104109301, LOC104104879, LOC104115856, LOC104113474, LOC104085543, LOC104090983, LOC104093623, LOC104087500, LOC104116312, LOC104104300, LOC104119157, LOC104107325,
LOC104099470, LOC104091089, LOC104105142, LOC104120687, LOC104093502, LOC104118148, LOC104089695, LOC104096491, LOC104085066, LOC104093938, LOC104092435, LOC104113024, LOC104084610, LOC104111068, LOC104091158, LOC104108483, LOC104101757, LOC104104322, LOC104102295, LOC104098201, LOC104107686, LOC104113887, LOC104098881, LOC104108275, LOC104091617,
LOC104084781, LOC104112455, LOC104105299, LOC104110978, LOC104106543, LOC104121680, LOC104085405, LOC104111777, LOC104114284, LOC104092615, LOC104090230, LOC104107709, LOC104109785, TRNAS-GCU, LOC104095391, LOC104109464, LOC104094275, LOC104107783, LOC104099304, LOC104098727, LOC104120840, LOC104093235, LOC104108712, LOC104110350, LOC104098915,
LOC104119151, LOC104091105, LOC104095585, LOC104108379, LOC104112751, LOC104092476, LOC104114979, LOC104117902, LOC104097532, LOC104111127, LOC104114558, LOC104094255, LOC104116993, LOC104108091, LOC104114166, LOC104089879, LOC104093569, LOC104101042, LOC104100880, LOC104110590, LOC104114077, LOC104106032, LOC104087329, LOC104108814, LOC104088987,
LOC104112122, LOC104088897, LOC104111083, LOC104088160, LOC104092107, LOC104117168, LOC104098296, LOC104087508, LOC104085436, LOC104118582, LOC104109085, LOC104090714, LOC104091648, LOC104104375, LOC104084884, LOC104113757, LOC104098186, LOC104097021, LOC104115229, TRNAM-CAU, LOC104103768, LOC104109198, LOC104106323, LOC104104701, LOC104096131,
LOC104114999, LOC104116785, LOC104120107, LOC104107254, LOC104099546, LOC104113631, LOC104091393, LOC104109145, LOC104111994, LOC104089745, LOC104113671, LOC104110861, LOC104107680, LOC104085291, LOC104102835, LOC104121346, LOC104087574, LOC104120096, LOC104120538, LOC104095236, LOC104121412, LOC104104362, LOC104107702, LOC104092788, LOC104108912,
LOC104113154, LOC104097987, LOC104115664, LOC104085572, LOC104114966, LOC104102084, LOC104092141, LOC104112551, LOC104119718, LOC104089322, LOC104101462, LOC104107395, LOC104119722, LOC104103838, LOC104088138, LOC104092531, LOC104089019, LOC104108119, LOC104118834, LOC104091485, LOC104118521, LOC104116604, LOC104101088, LOC104115003, LOC104093738,
LOC104099871, LOC104090659, LOC104116350, LOC104090065, LOC104118285, LOC104085712, LOC104101516, LOC104107643, LOC104091730, LOC104097065, LOC104097310, LOC104093313, LOC104085165, LOC104086002, LOC104113600, LOC104100290, LOC104105609, LOC104088120, LOC104117775, LOC104113248, LOC104100356, LOC104118197, LOC104111888, LOC104120578, LOC104114524,
LOC104087077, LOC104102862, LOC104120634, LOC104087557, LOC104102469, LOC104117142, LOC104094049, LOC104086712, LOC104121227, LOC104090778, LOC104103751, LOC104101207, LOC104103093, LOC104090104, LOC104119536, LOC104094771, LOC104104496, LOC104106569, LOC104118506, LOC104120948, LOC104113315, LOC104097070, LOC104100115, LOC104088060, LOC104112805,
LOC104085440, LOC104109602, LOC104118163, LOC104111478, LOC104099973, LOC104096981, LOC104119275, LOC104119305, LOC104105164, LOC104111041, LOC104120572, LOC104098373, LOC104116077, LOC104102364, LOC104101784, LOC104084552, LOC104093041, LOC104092354, LOC104105614, LOC104089873, LOC104111290, LOC104090419, LOC104101033, LOC104107872, LOC104097375,
LOC104103977, LOC104117826, LOC104100007, TRNAR-ACG, LOC104093455, LOC104087712, LOC104119294, LOC104103022, LOC104104615, LOC104121581, LOC104108246, LOC104116711, LOC104108313, LOC104104397, LOC104110339, LOC104099224, LOC104110368, LOC104110434, LOC104101428, LOC104118320, LOC104089890, LOC104097889, LOC104102236, LOC104115148, LOC104089391,
LOC104087891, LOC104119861, LOC104109088, LOC104085669, LOC104107069, LOC104104784, LOC104111442, LOC104112681, LOC104102059, LOC104102218, LOC104116582, LOC104094000, LOC104088829, LOC104086782, LOC104086067, LOC104108357, LOC104087005, LOC104104619, LOC104118983, LOC104091169, LOC104085407, LOC104117463, LOC104118701, LOC104121502, LOC104095372,
LOC104101792, LOC104094266, LOC104100022, LOC104099041, LOC104120330, LOC104090852, LOC104091398, LOC104104435, LOC104115938, LOC104108900, LOC104114581, LOC104087055, LOC104115171, LOC104089255, LOC104097197, LOC104119882, LOC104106742, LOC104097390, LOC104091243, LOC104099343, LOC104115180, LOC104113664, LOC104090255, LOC104092298, LOC104120244,
LOC104118742, LOC104101478, LOC104096444, LOC104114186, LOC104099765, LOC104114146, LOC104096917, LOC104096600, LOC104116069, LOC104098733, LOC104120048, LOC104093645, LOC104101468, LOC104099120, LOC104099891, LOC104111371, LOC104096515, LOC104090411, LOC104113989, LOC104108453, LOC104094262, LOC104086992, LOC104094467, LOC104109128, LOC104112810,
LOC104119332, LOC104102758, LOC104096223, LOC104102065, LOC104094578, LOC104094547, LOC104111741, LOC104115744, LOC104110308, LOC104099157, LOC104119843, LOC104117750, LOC104113721, LOC104107903, LOC104107000, LOC104093941, LOC104095631, LOC104110458, LOC104087431, LOC104113377, LOC104114948, LOC104113558, LOC104089351, LOC104105623, LOC104104492,
LOC104096192, LOC104121110, LOC104110663, LOC104121485, LOC104102063, LOC104104651, LOC104103256, LOC104105622, LOC104107894, LOC104118775, NitoCp121, LOC104095665, LOC104096886, LOC104108151, LOC104115534, LOC104118115, LOC104121422, LOC104097538, LOC104099386, LOC104085803, LOC104100511, LOC104095082, LOC104113312, LOC104117668, LOC104118216,
LOC104112275, LOC104095367, LOC104109823, LOC104118161, LOC104115702, LOC104084613, LOC104115736, LOC104087254, LOC104093585, LOC104114068, LOC104093745, LOC104086017, LOC104089921, LOC104097209, LOC104109922, LOC104120445, LOC104088581, LOC104096270, LOC104120704, LOC104118961, LOC104105770, LOC104117374, LOC104096968, LOC104092657, LOC104108305,
LOC104085452, LOC104118794, LOC104114798, LOC104102459, LOC104106836, LOC104102788, LOC104095321, LOC104116684, LOC104095257, LOC104089522, LOC104089717, LOC104108269, LOC104113985, LOC104119347, LOC104116287, TRNAI-AAU, LOC104120549, LOC104098784, LOC104086768, LOC104105789, LOC104112445, LOC104097300, LOC104096782, LOC104092108, LOC104112368,
LOC104085949, LOC104087901, LOC104099873, LOC104109652, LOC104113625, LOC104101061, LOC104119170, LOC104109695, LOC104107458, LOC104119162, LOC104108039, LOC104088152, LOC104119392, LOC104085755, LOC104106732, LOC104086522, LOC104096233, LOC104109501, LOC104120166, LOC104092753, LOC104088980, LOC104099327, LOC104086332, LOC104104599, LOC104093069,
LOC104117030, LOC104107470, LOC104105275, LOC104121675, LOC104119596, LOC104105803, LOC104092361, LOC104102239, NitoCp122, LOC104104992, LOC104100151, LOC104097049, LOC104106074, LOC104092198, LOC104106669, LOC104120325, LOC104091750, LOC104101348, LOC104107771, LOC104092052, LOC104096049, LOC104104455, LOC104088901, LOC104090084, LOC104098890,
LOC104098216, LOC104116920, LOC104109061, LOC104112920, LOC104104747, LOC104098137, LOC104106284, LOC104117253, LOC104107423, LOC104107436, LOC104119088, LOC104121688, LOC104099033, LOC104105184, LOC104097631, LOC104111337, LOC104090930, LOC104085525, trnI, LOC104118597, LOC104102608, LOC104099375, LOC104111697, LOC104084594, LOC104092415,
LOC104100226, LOC104088743, LOC104097224, LOC104086126, LOC104108320, LOC104109642, LOC104115573, LOC104088133, LOC104118892, LOC104099291, LOC104091646, LOC104101799, LOC104088101, LOC104121423, LOC104094938, LOC104115868, LOC104092589, LOC104113991, LOC104118698, LOC104113384, LOC104091966, LOC104108777, LOC104115950, LOC104089556, LOC104108344,
LOC104092356, LOC104095461, LOC104111993, LOC104115544, LOC104113556, LOC104106944, LOC104089608, LOC104086325, LOC104114127, LOC104120153, LOC104090732, LOC104102292, LOC104103900, LOC104102691, LOC104116844, LOC104096462, LOC104104425, LOC104110252, LOC104100442, LOC104112290, LOC104094724, LOC104111431, LOC104118088, LOC104084894, LOC104097002,
LOC104111156, LOC104088640, LOC104112060, LOC104091911, LOC104099875, LOC104116960, LOC104093425, LOC104094845, LOC104115270, LOC104118617, LOC104116586, LOC104096616, LOC104118611, LOC104107097, LOC104121530, LOC104105527, LOC104096337, NitoCp030, LOC104102505, LOC104116263, LOC104101896, LOC104089732, LOC104092768, LOC104118938, LOC104099170,
LOC104116410, LOC104094379, LOC104119130, LOC104107997, LOC104086135, LOC104086446, TRNAF-GAA, LOC104086838, LOC104085849, LOC104119534, LOC104117669, LOC104108382, LOC104097019, LOC104109807, LOC104104571, LOC104120738, LOC104096787, LOC104112567, LOC104114338, LOC104110383, LOC104106509, LOC104121042, LOC104084692, LOC104085827, LOC104118969,
LOC104102283, LOC104099221, LOC104092619, LOC104084806, LOC104094834, LOC104089831, LOC104119160, LOC104121288, LOC104100431, LOC104107705, LOC104117656, LOC104093434, LOC104111575, LOC104084714, LOC104113761, LOC104085032, LOC104112257, LOC104093536, LOC104109080, LOC104093697, LOC104114600, LOC104104199, LOC104105268, LOC104116823, LOC104109751,
LOC104106571, LOC104110885, LOC104094028, LOC104106648, LOC104102589, LOC104086045, LOC104093225, LOC104092672, LOC104098955, LOC104110870, LOC104114133, LOC104095943, LOC104117663, LOC104085482, LOC104107354, LOC104107255, LOC104094779, LOC104096076, LOC104101546, LOC104088509, LOC104094846, LOC104104381, LOC104107134, LOC104109302, LOC104088684,
LOC104098430, LOC104118537, LOC104114275, LOC104111654, LOC104089246, LOC104102373, LOC104113573, LOC104111813, LOC104120518, LOC104096316, LOC104095802, LOC104097326, LOC104106867, LOC104093170, LOC104097883, LOC104108964, LOC104113809, LOC104111249, LOC104097988, LOC104107547, LOC104110791, LOC104089063, LOC104085698, LOC104089061, LOC104116767,
LOC104088181, LOC104102363, LOC104108688, LOC104109028, LOC104102437, LOC104101734, LOC104111656, LOC104109478, LOC104118768, LOC104091269, LOC104102128, LOC104099661, LOC104118058, LOC104120894, LOC104099311, LOC104110709, LOC104099149, LOC104114575, LOC104092880, LOC104105954, LOC104109356, LOC104097457, LOC104105667, LOC104089781, LOC104105499,
LOC104108200, LOC104111701, LOC104116808, LOC104089602, LOC104105987, LOC104101427, LOC104111414, LOC104089955, LOC104091270, LOC104103023, LOC104092871, LOC104112601, LOC104089464, LOC104116322, LOC104102727, rps14, LOC104115079, TRNAY-AUA, LOC104099217, LOC104091800, LOC104094776, LOC104118712, LOC104101567, LOC104100897, LOC104090103,
LOC104113744, LOC104109967, LOC104086227, LOC104088399, LOC104100679, LOC104113528, LOC104086854, LOC104105516, LOC104113170, LOC104089266, LOC104093138, LOC104098658, LOC104091346, LOC104092101, LOC104110462, LOC104118065, LOC104105308, LOC104088774, LOC104111504, LOC104089368, LOC104104535, LOC104100571, LOC104113091, LOC104119199, LOC104085778,
LOC104102489, LOC104121558, LOC104101731, LOC104121085, LOC104108557, LOC104099713, LOC104115146, LOC104091436, LOC104098695, LOC104105834, LOC104095374, LOC104120818, LOC104092751, LOC104119968, LOC104090071, LOC104107855, LOC104114416, LOC104100419, LOC104088518, LOC104115399, LOC104105606, LOC104112897, LOC104114755, LOC104092640, LOC104112126,
LOC104115558, LOC104086770, LOC104104726, LOC104095009, LOC104108100, LOC104114081, LOC104086762, LOC104117531, LOC104098661, LOC104094269, LOC104093199, LOC104088233, LOC104099131, LOC104115369, LOC104096087, LOC104090215, LOC104103128, LOC104113360, LOC104110226, LOC104102042, LOC104085001, LOC104088595, LOC104091590, LOC104114064, LOC104093095,
LOC104107942, LOC104107663, LOC104120479, LOC104103425, LOC104118620, LOC104121166, LOC104109767, LOC104084526, LOC104119222, LOC104118404, LOC104085979, LOC104098334, LOC104118835, LOC104091802, LOC104118152, LOC104107676, LOC104105195, LOC104115828, LOC104110278, LOC104117453, LOC104116888, LOC104109873, LOC104090740, LOC104087849, LOC104099390,
LOC104100805, LOC104097507, LOC104084896, LOC104093140, LOC104100889, LOC104106241, LOC104117071, LOC104100399, LOC104120075, LOC104089818, LOC104119755, LOC104102942, LOC104094443, LOC104088590, LOC104099799, LOC104112185, LOC104117699, LOC104084764, LOC104116324, LOC104109349, LOC104104700, LOC104116994, LOC104100620, LOC104112918, LOC104119210,
LOC104107553, LOC104099148, LOC104118025, LOC104115759, LOC104101180, LOC104117237, LOC104101528, LOC104095815, LOC104098146, LOC104104536, LOC104103528, LOC104108611, LOC104108774, LOC104118573, LOC104091156, LOC104097515, LOC104100269, LOC104101761, LOC104100796, LOC104087504, LOC104106718, LOC104114593, LOC104086474, LOC104099213, LOC104084619,
LOC104111942, LOC104091566, LOC104116146, LOC104103151, LOC104090271, LOC104107860, TRNAK-UUU, LOC104098076, LOC104120162, LOC104103115, LOC104084958, LOC104114947, LOC104121159, LOC104113535, LOC104091114, LOC104090890, LOC104085402, LOC104100574, LOC104109745, LOC104092744, LOC104084970, LOC104109947, LOC104097780, rps4, LOC104119156,
LOC104101208, LOC104113393, LOC104100528, LOC104102140, LOC104113308, LOC104119543, LOC104104261, LOC104099155, LOC104101795, LOC104114176, LOC104110801, LOC104106914, LOC104085858, LOC104100856, LOC104097207, LOC104106115, LOC104087944, LOC104088426, LOC104098318, LOC104101982, LOC104120310, LOC104108607, LOC104111314, LOC104091063, LOC104089592,
LOC104115085, LOC104115603, LOC104094366, LOC104090556, LOC104118556, LOC104085177, LOC104108300, LOC104089791, LOC104105719, LOC104113520, LOC104110543, LOC104096903, LOC104106477, LOC104105981, LOC104105865, LOC104098652, LOC104103880, LOC104096579, LOC104100379, LOC104098880, LOC104119059, LOC104101678, LOC104090241, LOC104105576, LOC104091373,
LOC104118207, LOC104113323, LOC104112574, LOC104103836, LOC104099147, LOC104100361, LOC104094316, LOC104088439, LOC104089979, LOC104116016, LOC104084670, LOC104087970, LOC104117376, LOC104116760, LOC104096467, LOC104106269, LOC104091997, LOC104109872, LOC104092075, LOC104121255, LOC104115186, LOC104118080, LOC104090901, LOC104107297, LOC104102920,
LOC104096267, LOC104091858, LOC104091653, LOC104109659, LOC104117201, LOC104085437, LOC104114507, LOC104092450, LOC104107968, LOC104094438, LOC104108960, LOC104091979, LOC104110628, LOC104101415, LOC104091139, LOC104121206, LOC104088555, LOC104085647, LOC104104976, LOC104114499, LOC104119116, LOC104121484, LOC104116363, LOC104112171, LOC104117296,
LOC104105489, LOC104095275, LOC104121318, LOC104091265, LOC104117703, LOC104120771
